N(7)-methylguanine-tRNA biosynthesis in Pedobacter cryotolerans

Class: tRNA modification. Proteins placed by automatic annotation (unreviewed entries).

Member: tRNA (guanine(46)-N(7))-methyltransferase (EC 2.1.1.33). Genes: trmB (FA045_00055, A0A4U1CAF0)
  guanosine(46) in tRNA + S-adenosyl-L-methionine = N(7)-methylguanosine(46) in tRNA + S-adenosyl-L-homocysteine [RHEA:42708]
